Nucleotides and nucleic acids in Salinibacillus kushneri CGMCC 1 3566
Subsystem of EMBL GEMs Salinibacillus kushneri CGMCC 1 3566, a genome-scale metabolic model of Salinibacillus kushneri CGMCC 1 3566. It holds 9 reactions and 7 genes.
The model file names no subsystems; reactions are grouped by the subsystem or pathway that their identifiers have in BiGG, VMH, KEGG or MetaCyc, so a group may be only a fragment of its pathway.

1. Deoxycytidine kinase, EC 2.7.1.145, 2.7.1.213, 2.7.1.74
   ATP + Deoxycytidine → ADP + DCMP + H+  (cytosol)
   Genes: WP_093132572.1

2. Deoxyinosine kinase
   ATP + Deoxyinosine → ADP + DIMP  (cytosol)
   Genes: WP_093132570.1

3. NAD kinase  GTP, EC 2.7.1.23
   GTP + NAD+ → GDP + H+ + NADP+  (cytosol)
   Genes: WP_093137391.1

4. NAD kinase  dATP, EC 2.7.1.23
   DATP + NAD+ → DADP + H+ + NADP+  (cytosol)
   Genes: WP_093137391.1

5. NAD kinase  dGTP, EC 2.7.1.23
   DGTP + NAD+ → DGDP + H+ + NADP+  (cytosol)
   Genes: WP_093137391.1

6. NAD kinase  dCTP, EC 2.7.1.23
   DCTP + NAD+ → DCDP + H+ + NADP+  (cytosol)
   Genes: WP_093137391.1

7. NAD kinase  dTTP, EC 2.7.1.23
   DTTP + NAD+ → DTDP + H+ + NADP+  (cytosol)
   Genes: WP_093137391.1

8. Phosphoribosylformylglycinamidine synthase, EC 6.3.5.3
   ATP + N2-Formyl-N1-(5-phospho-D-ribosyl)glycinamide + L-Glutamine + H2O → ADP + 2-(Formamido)-N1-(5-phospho-D-ribosyl)acetamidine + L-Glutamate + 2 H+ + Phosphate  (cytosol)
   Genes: WP_093137339.1 and WP_093137341.1 and WP_093137343.1

9. Phosphoribosylaminoimidazole synthetase, EC 6.3.3.1
   ATP + 2-(Formamido)-N1-(5-phospho-D-ribosyl)acetamidine → ADP + 5-amino-1-(5-phospho-D-ribosyl)imidazole + H+ + Phosphate  (cytosol)
   Genes: WP_093137347.1